One subsystem of EMBL GEMs Treponema pedis str T A4, a genome-scale metabolic model of Treponema pedis str T A4: 4 reactions.
The model file names no subsystems; reactions are grouped by the subsystem or pathway that their identifiers have in BiGG, VMH, KEGG or MetaCyc, so a group may be only a fragment of its pathway.

reaction | equation | compartment | EC | gene rule | PMID
Galactosyltransferase LPS O antigen biosynthesis | Undecaprenyl phosphate + UDPgalactose → UMP + Undecaprenyl-diphosphate-galactose | cytosol | - | - | -
Rhamnosyl transferase LPS O antigen biosynthesis | DTDP-L-rhamnose + Undecaprenyl-diphosphate-galactose → DTDP + H+ + Undecaprenyl-diphosphate-galactose-rhamnose | cytosol | - | - | -
Mannosyl transferase LPS O antigen biosynthesis | GDP-D-mannose + Undecaprenyl-diphosphate-galactose-rhamnose → GDP + H+ + Undecaprenyl-diphosphate-galactose-rhamnose-mannose | cytosol | - | - | -
Abequosyl transferase LPS O antigen biosynthesis | Undecaprenyl-diphosphate-galactose-rhamnose-mannose + CDP-abequose → CDP + H+ + Undecaprenyl diphosphate galactose-rhamnose-mannose-abequose | cytosol | - | - | -

Subsystem: Lipopolysaccharide Biosynthesis / Recycling